Tetrahydrofolate interconversion in Botryotinia calthae

Class: One-carbon metabolism. Proteins placed by automatic annotation (unreviewed entries).

Member: glycine hydroxymethyltransferase (EC 2.1.2.1). Genes: BOTCAL_0126g00260 (A0A4Y8D6H4), BOTCAL_0019g00310 (A0A4Y8DEW9)
  (6R)-5,10-methylene-5,6,7,8-tetrahydrofolate + glycine + H2O = (6S)-5,6,7,8-tetrahydrofolate + L-serine [RHEA:15481]
Other members. Genes: BOTCAL_0392g00080 (A0A4Y8CT76), BOTCAL_0206g00110 (A0A4Y8CZ03), BOTCAL_0051g00300 (A0A4Y8DAX8)
